A KEGG organism pathway
Organism: Photorhabdus luminescens (Prokaryotes > Bacteria > Enterobacteria > Photorhabdus)
Projected from a reference pathway through KEGG orthologs, so not all of it need apply to this organism.

Reaction sequence 1 (genes listed for only part of it):
1) Tetrahydrofolate <=> 5,10-Methylenetetrahydrofolate. 5,10-Methylenetetrahydrofolate + Glycine + H2O <=> Tetrahydrofolate + L-Serine (R00945, EC 2.1.2.1). Catalysed by glycine hydroxymethyltransferase: CE143_16955, glyA (CE143_21355).
2) 5,10-Methylenetetrahydrofolate <=> 5,10-Methenyltetrahydrofolate. 5,10-Methylenetetrahydrofolate + NADP+ <=> 5,10-Methenyltetrahydrofolate + NADPH (R01220, EC 1.5.1.5). Catalysed by methylenetetrahydrofolate dehydrogenase (NADP+) / methenyltetrahydrofolate cyclohydrolase: CE143_02740.
3) 5,10-Methenyltetrahydrofolate <=> 10-Formyltetrahydrofolate. 5,10-Methenyltetrahydrofolate + H2O <=> 10-Formyltetrahydrofolate + H+ (R01655, EC 3.5.4.9). Catalysed by methylenetetrahydrofolate dehydrogenase (NADP+) / methenyltetrahydrofolate cyclohydrolase: CE143_02740.
4) 10-Formyltetrahydrofolate <=> Tetrahydrofolate. Reaction R00943. No gene is listed for this step.

Further reactions:
  Tetrahydrofolate <=> 5,10-Methylenetetrahydrofolate. [Protein]-S8-aminomethyldihydrolipoyllysine + Tetrahydrofolate <=> Dihydrolipoylprotein + 5,10-Methylenetetrahydrofolate + Ammonia (R04125, EC 2.1.2.10). Catalysed by glycine cleavage system T protein (aminomethyltransferase): gcvT (CE143_18185).
  5,10-Methylenetetrahydrofolate <=> Dihydrofolate. dUMP + 5,10-Methylenetetrahydrofolate <=> Dihydrofolate + dTMP (R02101, EC 2.1.1.45). Catalysed by thymidylate synthase: CE143_03540.
  Dihydrofolate <=> Tetrahydrofolate. Tetrahydrofolate + NAD+ <=> Dihydrofolate + NADH + H+ (R00936, EC 1.5.1.3). Catalysed by dihydrofolate reductase: folA (CE143_03440).
  Dihydrofolate <=> Tetrahydrofolate. Tetrahydrofolate + NADP+ <=> Dihydrofolate + NADPH + H+ (R00939, EC 1.5.1.3). Catalysed by dihydrofolate reductase: folA.
  5,10-Methylenetetrahydrofolate => 5-Methyltetrahydrofolate. 5-Methyltetrahydrofolate + NAD+ <=> 5,10-Methylenetetrahydrofolate + NADH + H+ (R07168, EC 1.5.1.54). Catalysed by methylenetetrahydrofolate reductase (NADH): metF (CE143_24150).
  5,10-Methenyltetrahydrofolate => Folinic acid. Folinic acid <=> 5,10-Methenyltetrahydrofolate + H2O (R02300, EC 2.1.2.10). Catalysed by glycine cleavage system T protein (aminomethyltransferase): gcvT.
  Folinic acid => 5,10-Methenyltetrahydrofolate. ATP + Folinic acid + H+ <=> ADP + Orthophosphate + 5,10-Methenyltetrahydrofolate (R02301, EC 6.3.3.2). Catalysed by 5-formyltetrahydrofolate cyclo-ligase: CE143_18220.
  5,10-Methenyltetrahydrofolate => Tetrahydrofolate. 5'-Phosphoribosylglycinamide + 5,10-Methenyltetrahydrofolate + H2O <=> 5'-Phosphoribosyl-N-formylglycinamide + Tetrahydrofolate (R04326, EC 2.1.2.2). Catalysed by phosphoribosylglycinamide formyltransferase 1: CE143_14050.
  10-Formyltetrahydrofolate => Tetrahydrofolate. 10-Formyltetrahydrofolate + H2O <=> Formate + Tetrahydrofolate (R00944, EC 3.5.1.10). Catalysed by formyltetrahydrofolate deformylase: purU (CE143_12665).
  10-Formyltetrahydrofolate => Tetrahydrofolate. L-Methionyl-tRNA + 10-Formyltetrahydrofolate <=> Tetrahydrofolate + N-Formylmethionyl-tRNA (R03940, EC 2.1.2.9). Catalysed by methionyl-tRNA formyltransferase: CE143_07175, CE143_23810.
  10-Formyltetrahydrofolate <=> Tetrahydrofolate. 10-Formyltetrahydrofolate + 5'-Phosphoribosylglycinamide <=> Tetrahydrofolate + 5'-Phosphoribosyl-N-formylglycinamide (R04325, EC 2.1.2.2). Catalysed by phosphoribosylglycinamide formyltransferase 1: CE143_14050.
  10-Formyltetrahydrofolate <=> Tetrahydrofolate. 10-Formyltetrahydrofolate + 1-(5'-Phosphoribosyl)-5-amino-4-imidazolecarboxamide <=> Tetrahydrofolate + 1-(5'-Phosphoribosyl)-5-formamido-4-imidazolecarboxamide (R04560, EC 2.1.2.3). Catalysed by phosphoribosylaminoimidazolecarboxamide formyltransferase / IMP cyclohydrolase: purH (CE143_02355).
  Folate => Tetrahydrofolate. Tetrahydrofolate + 2 NAD+ <=> Folate + 2 NADH + 2 H+ (R00937, EC 1.5.1.3). Catalysed by dihydrofolate reductase: folA.
  Folate => Tetrahydrofolate. Tetrahydrofolate + 2 NADP+ <=> Folate + 2 NADPH + 2 H+ (R00940, EC 1.5.1.3). Catalysed by dihydrofolate reductase: folA.
  Folate <=> Dihydrofolate. Dihydrofolate + NAD+ <=> Folate + NADH + H+ (R02235, EC 1.5.1.3). Catalysed by dihydrofolate reductase: folA.
  Folate <=> Dihydrofolate. Dihydrofolate + NADP+ <=> Folate + NADPH + H+ (R02236, EC 1.5.1.3). Catalysed by dihydrofolate reductase: folA.

This pathway is One carbon pool by folate - Photorhabdus luminescens.
KEGG pathway plui00670
Class: Metabolism > Metabolism of cofactors and vitamins

Modules complete in this genome:
  Tetrahydrofolate biosynthesis, GTP => THF (M00126)
  Cysteine biosynthesis, homocysteine + serine => cysteine (M00338)
  Glycine cleavage system (M00621)
